One subsystem of phaeogem Aureococcus anophagefferens, a genome-scale metabolic model of Aureococcus anophagefferens: 3 reactions and 25 genes.

- GDP + a reduced thioredoxin => dGDP + an oxidized thioredoxin + H2O in the cytosol. GDPREDUCT-RXN, encoded by (EGB08299 and EGB06310) or (EGB03926) or (EGB09589) or (EGB02379 and EGB06334) or (EGB03927 and EGB03926) or (EGB03927) or (EGB08282) or (EGB09899 and EGB08298 and EGB08282 and EGB05550) or (EGB04084).
- ATP + dGDP => ADP + dGTP in the cytosol. nucleoside diphosphate kinase, encoded by (EGB03788 and EGB03409) or (EGB07179) or (EGB11016) or (EGB10638) or (EGB10118) or (EGB03927) or (EGB02432 and EGB03967) or (EGB08282) or (EGB04708 and EGB02672) or (EGB03353) or (EGB12280) or (EGB03926) or (EGB09899 and EGB08298 and EGB08282 and EGB05550) or (EGB10613) or (EGB02379 and EGB06334) or (EGB03927 and EGB03926).
- GDP + a reduced NrdH glutaredoxin-like protein => dGDP + an oxidized NrdH glutaredoxin-like protein + H2O in the cytosol. RXN0-748, encoded by (EGB08299 and EGB06310) or (EGB09589) or (EGB03927) or (EGB09899 and EGB08298 and EGB08282 and EGB05550) or (EGB02379 and EGB06334) or (EGB03927 and EGB03926).

Genes: EGB03788, EGB03409, EGB07179, EGB11016, EGB10638, EGB10118, EGB03927, EGB02432, EGB03967, EGB08282, EGB04708, EGB02672, EGB03353, EGB12280, EGB03926, EGB09899, EGB08298, EGB05550, EGB10613, EGB02379, EGB06334, EGB08299, EGB06310, EGB09589, EGB04084

Subsystem: guanosine deoxyribonucleotides de novo biosynthesis II